# Riboflavin metabolism - Anaerotruncus colihominis
KEGG pathway acol00740
Organism: Anaerotruncus colihominis (Prokaryotes > Bacteria > Clostridia > Anaerotruncus)
Genes are placed on KEGG's reference pathway by orthology. The organism may not use every step.
Class: Metabolism > Metabolism of cofactors and vitamins

[Reactions]
* Riboflavin => FMN. ATP + Riboflavin <=> ADP + FMN (R00549, EC 2.7.1.26). Catalysed by riboflavin kinase / FMN adenylyltransferase: ribF (K5I23_04970).
* FMN => FAD. ATP + FMN <=> Diphosphate + FAD (R00161, EC 2.7.7.2). Catalysed by riboflavin kinase / FMN adenylyltransferase: ribF.
* Dimethylallyl diphosphate => Dimethylallyl phosphate. Dimethylallyl diphosphate + H2O <=> Dimethylallyl phosphate + Orthophosphate (R12896, EC 3.6.1.-). Catalysed by ADP-ribose diphosphatase: K5I23_06920.
* Prenol => Dimethylallyl phosphate. Prenol + ATP <=> Dimethylallyl phosphate + ADP (R12897, EC 2.7.1.-). Catalysed by hydroxyethylthiazole kinase: thiM (K5I23_12870).
